Pyridoxal phosphate biosynthesis in Acidianus hospitalis W1

Genome GCF_000213215.1 (Crenarchaeota); 3 of 8 orthologous groups present.

- PdxB, 4-phosphoerythronate dehydrogenase (COG1052; EC 1.1.1.290): AHOS_RS02705 (WP_013775339.1, 315 aa)
- SNZ1, Pyridoxal 5'-phosphate synthase subunit PdxS (COG0214; EC 4.3.3.6): AHOS_RS06025 (WP_013775969.1, 336 aa)
- SNZ2, Pyridoxal 5'-phosphate synthase subunit PdxT (glutamine amidotransferase) (COG0311; EC 4.3.3.6): AHOS_RS06020 (WP_013775968.1, 199 aa)
Not found in this genome: dxs (COG1154), pdxA (COG1995), pdxJ (COG0854), pdxK (COG2240), pdxH (COG0259)
